Pyridoxal 5'-phosphate salvage in Mongoliitalea lutea

Class: Cofactor metabolism. Proteins placed by automatic annotation (unreviewed entries).

Sub-pathway: pyridoxal 5'-phosphate from pyridoxine 5'-phosphate
Step 1 of 1: pyridoxal 5'-phosphate synthase (EC 1.4.3.5). Genes: pdxH (GCM10008106_32070, A0A8J3G6K9)
  pyridoxine 5'-phosphate + O2 = pyridoxal 5'-phosphate + H2O2 [RHEA:15149]
  pyridoxamine 5'-phosphate + O2 + H2O = pyridoxal 5'-phosphate + H2O2 + NH4(+) [RHEA:15817]
